Target: NP+001101076
Organism: Rattus norvegicus (translated from human by orthology)
Identifier: NP_001101076

Regulation collected from pathway and interaction resources:
Phosphorylation at Tyr506 by Src [PhosphoSite, REACH, RLIMS-P, Sparser; PMID 19596797, 24174371, 31999741]